Glycerophospholipid metabolism in Sulfurihydrogenibium yellowstonense SS-5

Class: Membrane lipid metabolism. Proteins placed by automatic annotation (unreviewed entries).

Member: glycerol-3-phosphate dehydrogenase [NAD(P)(+)] (EC 1.1.1.94); glycerol-3-phosphate dehydrogenase (NAD(+)) (EC 1.1.1.8). Genes: gpsA (SULYE_0217, C4FI33)
  sn-glycerol 3-phosphate + NAD(+) = dihydroxyacetone phosphate + NADH + H(+) [RHEA:11092]
  sn-glycerol 3-phosphate + NADP(+) = dihydroxyacetone phosphate + NADPH + H(+) [RHEA:11096]
